AMP biosynthesis via salvage pathway in Orrella dioscoreae

Class: Purine metabolism. Proteins placed by automatic annotation (unreviewed entries).

Sub-pathway: AMP from ADP
Step 1 of 1: adenylate kinase (EC 2.7.4.3). Genes: adk (ODI_R1757, A0A1C3K1R9)
  AMP + ATP = 2 ADP [RHEA:12973]

Sub-pathway: AMP from adenine
Step 1 of 1: adenine phosphoribosyltransferase (EC 2.4.2.7). Genes: apt (ODI_R0517, A0A1C3K4Y2)
  AMP + diphosphate = 5-phospho-alpha-D-ribose 1-diphosphate + adenine [RHEA:16609]
